Manes.08G069300 targets
Manihot esculenta, PlantRegMap

Method: promoter motif matches that lie in conserved elements or pass the FunTFBS conservation filter

Targets with a functional binding site (FunTFBS) (67):
Manes.01G069000, Manes.01G072200, Manes.01G095500, Manes.01G137500, Manes.01G161500, Manes.01G180900, Manes.01G212300, Manes.01G246300, Manes.01G254200, Manes.01G264700, Manes.02G048800, Manes.02G054400, Manes.02G108500, Manes.02G124200, Manes.02G143700, Manes.02G161900, Manes.03G005600, Manes.03G132800, Manes.03G177900, Manes.05G043700, Manes.05G061200, Manes.05G076400, Manes.05G084200, Manes.05G108200, Manes.05G177900,
Manes.06G036700, Manes.06G069300, Manes.06G113100, Manes.06G168000, Manes.07G073000, Manes.07G106500, Manes.08G018600, Manes.08G081400, Manes.08G101900, Manes.08G102600, Manes.08G123400, Manes.08G140900, Manes.09G061300, Manes.09G185200, Manes.10G011700, Manes.10G024700, Manes.10G039000, Manes.10G123600, Manes.11G004000, Manes.11G159500, Manes.12G103600, Manes.13G008900, Manes.13G093700, Manes.13G143600, Manes.13G150700,
Manes.14G019300, Manes.14G020600, Manes.14G065600, Manes.14G077100, Manes.14G157400, Manes.15G029000, Manes.15G068100, Manes.15G128900, Manes.16G042700, Manes.16G061000, Manes.16G097900, Manes.17G024300, Manes.17G046600, Manes.18G041100, Manes.18G092400, Manes.S010700, Manes.S057800

Targets with a motif in a conserved element (136):
Manes.01G023200, Manes.01G067700, Manes.01G082600, Manes.01G118000, Manes.01G150900, Manes.01G166800, Manes.01G188000, Manes.01G196700, Manes.01G237000, Manes.01G254500, Manes.01G254900, Manes.01G256100, Manes.01G261600, Manes.01G270700, Manes.02G016300, Manes.02G044800, Manes.02G124400, Manes.02G154100, Manes.02G155000, Manes.02G176400, Manes.02G191900, Manes.02G196500, Manes.03G000900, Manes.03G068800, Manes.03G114200,
Manes.03G123300, Manes.03G152800, Manes.03G187700, Manes.03G197200, Manes.04G015200, Manes.04G020900, Manes.04G085600, Manes.04G091800, Manes.05G022700, Manes.05G023200, Manes.05G039300, Manes.05G050800, Manes.05G082300, Manes.05G108600, Manes.05G126100, Manes.05G145400, Manes.05G180500, Manes.05G188100, Manes.05G188800, Manes.05G199600, Manes.06G122900, Manes.06G131600, Manes.06G135400, Manes.06G163600, Manes.07G013900,
Manes.07G032600, Manes.07G104900, Manes.07G111100, Manes.07G134600, Manes.07G143400, Manes.08G008500, Manes.08G018300, Manes.08G040600, Manes.08G081500, Manes.08G152500, Manes.08G154300, Manes.08G154700, Manes.08G172200, Manes.09G045300, Manes.09G052800, Manes.09G071800, Manes.09G117200, Manes.09G126600, Manes.09G185900, Manes.10G008900, Manes.10G019400, Manes.10G083600, Manes.10G117300, Manes.10G131800, Manes.11G123500,
Manes.11G137200, Manes.12G006700, Manes.12G009400, Manes.12G011100, Manes.12G029200, Manes.12G041000, Manes.12G042700, Manes.12G065000, Manes.12G091200, Manes.12G103100, Manes.12G133900, Manes.13G018500, Manes.13G023500, Manes.13G035400, Manes.13G044800, Manes.13G049300, Manes.13G090400, Manes.13G112500, Manes.13G118400, Manes.13G121100, Manes.13G123900, Manes.13G127100, Manes.14G002800, Manes.14G002900, Manes.14G012700,
Manes.14G024700, Manes.14G029600, Manes.14G030700, Manes.14G039100, Manes.14G045600, Manes.14G049200, Manes.14G101400, Manes.14G122800, Manes.14G153700, Manes.15G047700, Manes.15G055200, Manes.15G084800, Manes.15G157500, Manes.15G163500, Manes.16G009800, Manes.16G021500, Manes.16G027400, Manes.16G070600, Manes.16G084100, Manes.16G084600, Manes.16G097700, Manes.16G133700, Manes.17G005300, Manes.17G015800, Manes.17G045400,
Manes.17G056900, Manes.17G111900, Manes.17G118100, Manes.18G069700, Manes.18G071900, Manes.18G075500, Manes.18G092500, Manes.18G100800, Manes.S024000, Manes.S076400, Manes.S089300
